# Cytoskeleton organisation > plastid movement > actin stability factor (PMI1)

Organism: Brassica rapa
Source: MapMan bin assignment (PLAZA 5.0)

Genes assigned to this bin (1):
- BraA08t32781Z

Identifier: 20.5.4
Parent bin: Cytoskeleton organisation > plastid movement
